A KEGG organism pathway
Organism: Gynuella sunshinyii (Prokaryotes > Bacteria > other Gammaproteobacteria > Gynuella)
Genes are placed on KEGG's reference pathway by orthology. The organism may not use every step.

Reaction sequence 1
1) Uracil <=> 5,6-Dihydrouracil. 5,6-Dihydrouracil + NAD+ <=> Uracil + NADH + H+ (R00977, EC 1.3.1.1). Catalysed by dihydropyrimidine dehydrogenase (NAD+) subunit PreT: YC6258_05024; dihydropyrimidine dehydrogenase (NAD+) subunit PreA: YC6258_05025.
2) 5,6-Dihydrouracil <=> 3-Ureidopropionate. 5,6-Dihydrouracil + H2O <=> 3-Ureidopropionate (R02269, EC 3.5.2.2). Catalysed by dihydropyrimidinase: YC6258_05276.
3) 3-Ureidopropionate <=> beta-Alanine. 3-Ureidopropionate + H2O <=> beta-Alanine + CO2 + Ammonia (R00905, EC 3.5.1.6). Catalysed by beta-ureidopropionase / N-carbamoyl-L-amino-acid hydrolase: YC6258_05277.
4) New starting compound: Thymine => (R)-5,6-Dihydrothymine. (R)-5,6-Dihydrothymine + NAD+ <=> Thymine + NADH + H+ (R11026, EC 1.3.1.1). Catalysed by dihydropyrimidine dehydrogenase (NAD+) subunit PreT: YC6258_05024; dihydropyrimidine dehydrogenase (NAD+) subunit PreA: YC6258_05025.
5) (R)-5,6-Dihydrothymine => (R)-3-Ureidoisobutyrate. (R)-5,6-Dihydrothymine + H2O <=> (R)-3-Ureidoisobutyrate (R03055, EC 3.5.2.2). Catalysed by dihydropyrimidinase: YC6258_05276.
6) (R)-3-Ureidoisobutyrate => (R)-3-Amino-2-methylpropanoate. (R)-3-Ureidoisobutyrate + H2O <=> (R)-3-Amino-2-methylpropanoate + CO2 + Ammonia (R04666, EC 3.5.1.6). Catalysed by beta-ureidopropionase / N-carbamoyl-L-amino-acid hydrolase: YC6258_05277.

Further reactions
- Propenoyl-CoA <=> 3-Hydroxypropionyl-CoA. 3-Hydroxypropionyl-CoA <=> Propenoyl-CoA + H2O (R03045, EC 4.2.1.17). Catalysed by 3-hydroxyacyl-CoA dehydrogenase / enoyl-CoA hydratase / 3-hydroxybutyryl-CoA epimerase / enoyl-CoA isomerase: YC6258_03325.
- 3-Oxopropanoate => Acetyl-CoA. 3-Oxopropanoate + CoA + NAD+ <=> Acetyl-CoA + CO2 + NADH + H+ (R00705, EC 1.2.1.18, 1.2.1.27). Catalysed by malonate-semialdehyde dehydrogenase (acetylating) / methylmalonate-semialdehyde dehydrogenase: YC6258_00632, YC6258_01378, YC6258_05350.
- 3-Oxopropanoate => Acetyl-CoA. 3-Oxopropanoate + CoA + NADP+ <=> Acetyl-CoA + CO2 + NADPH + H+ (R00706, EC 1.2.1.18). Catalysed by malonate-semialdehyde dehydrogenase (acetylating) / methylmalonate-semialdehyde dehydrogenase: YC6258_00632, YC6258_01378, YC6258_05350.
- 3-Oxopropanoate <=> beta-Alanine. L-Alanine + 3-Oxopropanoate <=> Pyruvate + beta-Alanine (R00907, EC 2.6.1.18). Catalysed by beta-alanine--pyruvate transaminase: YC6258_00633.
- beta-Alanine <=> 3-Oxopropanoate. beta-Alanine + 2-Oxoglutarate <=> 3-Oxopropanoate + L-Glutamate (R00908, EC 2.6.1.19). Catalysed by 4-aminobutyrate aminotransferase / (S)-3-amino-2-methylpropionate transaminase / 5-aminovalerate transaminase: YC6258_00316.
- beta-Alanine => Pantothenate. ATP + (R)-Pantoate + beta-Alanine <=> AMP + Diphosphate + Pantothenate (R02473, EC 6.3.2.1). Catalysed by pantoate--beta-alanine ligase: YC6258_05217.
- L-Aspartate => beta-Alanine. L-Aspartate <=> beta-Alanine + CO2 (R00489, EC 4.1.1.11). Catalysed by aspartate 1-decarboxylase: YC6258_05218.

This pathway is beta-Alanine metabolism - Gynuella sunshinyii.
KEGG pathway gsn00410
Class: Metabolism > Metabolism of other amino acids

Modules complete in this genome
- Pyrimidine degradation, uracil => beta-alanine, thymine => 3-aminoisobutanoate (M00046)
